A KEGG organism pathway
Organism: Chiloscyllium plagiosum (whitespotted bambooshark) (Eukaryotes > Animals > other Vertebrates > Cartilaginous fishes)
Derived from the reference map by orthology, which does not show that the pathway is active here.

Interactions and regulation (reference wiring, genes placed by orthology):
Key: -> activation, -| inhibition, => induced expression, =| repressed expression, --- binding, -+- dissociation, ..> indirect effect, -/- lost interaction, ... state change.
bmp4/122553081 [BMP2]/122542790 [BMP4] -> bmpr1aa group (bmpr1aa, bmpr1ba, acvr1l, 122546908 [ACVR1], 122551613 [ACVR1])
bmpr1aa group -> smad1/smad9/122556620 [SMAD5] (phosphorylation)
bmpr1aa group --- bmpr2b/122551736 [ACVR2A]; the complex of 122546711 [HJV] + 122542519 [NEO1]
122551763 [INHBB] -> bmpr1aa group
Fe3+ --- 122555751 [TF]
122542519 [NEO1] --- 122546711 [HJV]
rgma group (rgma, rgmd, 122547104 [RGMA], 122556242 [RGMB]) --- bmpr1aa group
smad1/smad9/122556620 [SMAD5] -> smad10a/smad4b
122556042 [TFR2] --- 122546711 [HJV]
grem2b/grem1a/122542950 [GREM] -| bmp4 group (bmp4, bmp5, bmp7b, bmp6, gdf5, gdf6a, amh, 122553081 [BMP2], 122542790 [BMP4], 122563692 [BMP8], 122540724 [GDF7])
bmp4 group -> bmpr2b
nbl1 -| bmp4 group
chrd -| bmp4 group
nog2 -| bmp4 group
bambia/122539961 [BAMBI] -| bmpr1aa group
the complex of smad10a/smad4b + smad1/smad9/122556620 [SMAD5] => id1 group (id1, id2a, id4, 122563380 [ID3])
mapk1 -| smad1/smad9/122556620 [SMAD5]; smad2/smad3b
smad2/smad3b -> smad10a/smad4b
si:dkey-5i3.5 -| smad1/smad9/122556620 [SMAD5]
lemd3 -| smad1/smad9/122556620 [SMAD5]; smad2/smad3b
thbs1b -| ltbp1
ltbp1 -| tgfb2/tgfb3/122542842 [TGFB3]
tgfb2/tgfb3/122542842 [TGFB3] -> tgfbr2l/tgfbr2b
tgfbr2l/tgfbr2b -> 122558846 [RHOA]; ppp2r1ba group (ppp2r1ba, ppp2cb, 122544248 [PPP2R1], 122556586 [PPP2C])
ppp2r1ba group -> rps6kb1a (dephosphorylation)
122558846 [RHOA] -> rock1
dcn/122563123 [DCN] -| tgfb2/tgfb3/122542842 [TGFB3]
ifng1 -> smad6b/122547673 [SMAD6] (indirect effect)
smad6b/122547673 [SMAD6] -| smad2/smad3b; smad1/smad9/122556620 [SMAD5]
smad6b/122547673 [SMAD6] --- smurf1/smurf2
smurf1/smurf2 -| the complex of tgfbr2l/tgfbr2b + tgfbr1b
tnfa/122547087 [TNF] -> smad6b/122547673 [SMAD6] (indirect effect)
bambia/122539961 [BAMBI] -| tgfbr1b
tgfbr1b -> smad2/smad3b (phosphorylation)
122558981 [MADHIP] -+- smad2/smad3b
the complex of smad10a/smad4b + smad2/smad3b -> the complex of 122557396 [TFDP1] + e2f4 + rbl1
the complex of 122557396 [TFDP1] + e2f4 + rbl1 =| 122549176 [MYC]
122549176 [MYC] -| cdkn2
the complex of skp1/122539462 [SKP1] + cul1b + rbx1 -| smad2/smad3b
skia --- the complex of ncor1 + 122556150 [SKIL] + hdac1/122545806 [HDAC1_2] + sin3aa
the complex of skia + ncor1 + 122556150 [SKIL] + hdac1/122545806 [HDAC1_2] + sin3aa -| smad10a/smad4b
fmoda -| tgfb2/tgfb3/122542842 [TGFB3]
lrrc32/nrros/122557351 [LRRC32] -> tgfb2/tgfb3/122542842 [TGFB3] (binding/association)
tgif1/122560194 [TGIF2] -| smad2/smad3b
crebbpb/122542299 [EP300] => cdkn2
fsta/fstl3 -| inhbab/122551763 [INHBB]
inhbab/122551763 [INHBB] -> acvr2ba/122551736 [ACVR2A]
inhbab/122551763 [INHBB] -| tgfb2/tgfb3/122542842 [TGFB3]
bambia/122539961 [BAMBI] -| acvr1l group (acvr1l, 122546908 [ACVR1], 122551613 [ACVR1], 122543396 [ACVR1B])
acvr1l group -> smad2/smad3b (phosphorylation)
122543396 [ACVR1B]/122551926 [ACVR1C] -> smad2/smad3b (phosphorylation)
the complex of smad10a/smad4b + smad2/smad3b => pitx2

Genes:
122539462: S-phase kinase-associated protein 1-like [K03094]
skp1 (122556585): S-phase kinase-associated protein 1 isoform X1 [K03094]
tnfa (122541180): tumor necrosis factor a (TNF superfamily, member 2) [K03156]
122547087: tumor necrosis factor superfamily, member 2 [K03156]
cul1b (122549915): cullin-1 [K03347]
ppp2r1ba (122540646): protein phosphatase 2, regulatory subunit A, beta a isoform X1 [K03456]
122544248: serine\/threonine-protein phosphatase 2A 65 kDa regulatory subunit A alpha isoform-like [K03456]
rbx1 (122542300): E3 ubiquitin-protein ligase RBX1 [K03868; EC 2.3.2.32]
mapk1 (122562831): mitogen-activated protein kinase 1 [K04371; EC 2.7.11.24]
122549176: myc proto-oncogene protein-like [K04377]
ppp2cb (122539461): serine\/threonine-protein phosphatase 2A catalytic subunit beta isoform [K04382; EC 3.1.3.16]
122556586: serine\/threonine-protein phosphatase 2A catalytic subunit alpha isoform [K04382; EC 3.1.3.16]
tgfbr2l (122551670): TGF-beta receptor type-2 isoform X1 [K04388; EC 2.7.11.30]
tgfbr2b (122564406): TGF-beta receptor type-2 isoform X1 [K04388; EC 2.7.11.30]
122542299: histone acetyltransferase p300-like [K04498; EC 2.3.1.48]
crebbpb (122560629): CREB-binding protein-like isoform X1 [K04498; EC 2.3.1.48]
smad2 (122563388): mothers against decapentaplegic homolog 2 isoform X1 [K04500]
smad10a (122544738): mothers against decapentaplegic homolog 4 isoform X1 [K04501]
smad4b (122564931): mothers against decapentaplegic homolog 4 [K04501]
122558846: transforming protein RhoA isoform X1 [K04513]
rock1 (122549054): rho-associated protein kinase 1 [K04514; EC 2.7.11.39]
ncor1 (122561486): nuclear receptor corepressor 1 [K04650]
chrd (122556314): chordin [K04657]
nog2 (122560667): noggin [K04658]
dcn (122559819): decorin [K04660]
122563123: decorin [K04660]
fsta (122549115): follistatin-A isoform X1 [K04661]
fstl3 (122565367): follistatin-related protein 3 isoform X1 [K04661]
122542790: bone morphogenetic protein 4 [K04662]
bmp4 (122553612): bone morphogenetic protein 4 [K04662]
bmp5 (122548601): bone morphogenetic protein 5 [K04663]
gdf5 (122560296): growth differentiation factor 5 [K04664]
amh (122565048): anti-mullerian hormone [K04665]
inhbab (122549309): inhibin beta A chain [K04667]
122551736: activin receptor type-2A isoform X1 [K04670; EC 2.7.11.30]
bmpr2b (122551451): bone morphogenetic protein receptor type-2 isoform X1 [K04671; EC 2.7.11.30]
bmpr1aa (122541763): bone morphogenetic protein receptor, type IAa [K04673; EC 2.7.11.30]
tgfbr1b (122549325): TGF-beta receptor type-1b isoform X1 [K04674; EC 2.7.11.30]
122546908: activin receptor type-1-like [K04675; EC 2.7.11.30]
acvr1l (122549327): activin receptor type-1-like [K04675; EC 2.7.11.30]
122551613: activin receptor type-1-like isoform X1 [K04675; EC 2.7.11.30]
smad1 (122554323): mothers against decapentaplegic homolog 1 [K04676]
smad6b (122540895): mothers against decapentaplegic homolog 6 [K04677]
122547673: mothers against decapentaplegic homolog 6 [K04677]
smurf1 (122560536): E3 ubiquitin-protein ligase SMURF1 isoform X1 [K04678; EC 2.3.2.26]
smurf2 (122562269): E3 ubiquitin-protein ligase SMURF2 isoform X1 [K04678; EC 2.3.2.26]
122558981: zinc finger FYVE domain-containing protein 16-like isoform X1 [K04679]
id1 (122560266): DNA-binding protein inhibitor ID-1 [K04680]
rbl1 (122559888): retinoblastoma-like protein 1 [K04681]
e2f4 (122558574): transcription factor E2F4 [K04682]
122557396: transcription factor Dp-1-like isoform X1 [K04683]
cdkn2 (122564188): cyclin-dependent kinase 4 inhibitor B [K04685]
pitx2 (122553610): pituitary homeobox 2 isoform X1 [K04686]
ifng1 (122559391): interferon gamma [K04687]
rps6kb1a (122563900): ribosomal protein S6 kinase beta-1 isoform X1 [K04688; EC 2.7.11.1]
122545806: histone deacetylase 2 isoform X1 [K06067; EC 3.5.1.98]
hdac1 (122563452): histone deacetylase 1 [K06067; EC 3.5.1.98]
122542519: neogenin [K06766]
122542423: fibrillin 1 [K06825]
122556242: RGM domain family member B [K06847]
fmoda (122563124): fibromodulin [K08121]
122539961: BMP and activin membrane-bound inhibitor [K10162]
bambia (122550069): BMP and activin membrane-bound inhibitor (Xenopus laevis) homolog a [K10162]
sin3aa (122542591): SIN3 transcription regulator family member Aa [K11644]
tgfb2 (122552812): transforming growth factor beta-2 proprotein isoform X1 [K13376]
122542842: transforming growth factor beta-3 [K13377]
tgfb3 (122555463): transforming growth factor beta-3 proprotein [K13377]
122543396: activin receptor type-1B-like isoform X1 [K13567; EC 2.7.11.30]
122551926: activin receptor type-1B-like [K13568; EC 2.7.11.30]
bmpr1ba (122539501): bone morphogenetic protein receptor type-1B isoform X1 [K13578; EC 2.7.11.30]
acvr2ba (122550141): activin receptor type-2B-like [K13596; EC 2.7.11.30]
122555751: serotransferrin-A-like [K14736]
bmp7b (122540766): bone morphogenetic protein 7 [K16621]
bmp6 (122549192): bone morphogenetic protein 7 [K16621]
122563692: bone morphogenetic protein 8 [K16622]
smad9 (122550807): mothers against decapentaplegic homolog 5 [K16790]
122556620: mothers against decapentaplegic homolog 5 [K16790]
thbs1b (122553720): thrombospondin-1 [K16857]
id2a (122541463): DNA-binding protein inhibitor ID-2a [K17693]
122563380: DNA-binding protein inhibitor ID-3-B-like [K17694]
id4 (122564374): DNA-binding protein inhibitor ID-4 [K17695]
122556150: Ski-like protein [K18499]
tgif1 (122549038): homeobox protein TGIF1 isoform X1 [K19383]
lemd3 (122559721): inner nuclear membrane protein Man1 [K19410]
122560194: homeobox protein TGIF2-like isoform X1 [K19553]
nbl1 (122540290): neuroblastoma suppressor of tumorigenicity 1 [K19558]
ltbp1 (122552669): latent transforming growth factor beta binding protein 1 [K19559]
gdf6a (122548974): growth differentiation factor 6 [K20012]
122540724: growth differentiation factor 7 [K20013]
122553081: bone morphogenetic protein 2-like [K21283]
122551763: inhibin beta B chain [K22687]
rgma (122540924): repulsive guidance molecule A [K23096]
122547104: repulsive guidance molecule A [K23096]
rgmd (122565112): repulsive guidance molecule A [K23096]
122546711: hemojuvelin [K23100]
122542950: gremlin [K23318]
grem2b (122552700): gremlin [K23318]
grem1a (122553729): gremlin [K23318]
adamtsl7 (122539433): thrombospondin type-1 domain-containing protein 4 [K23377]
smad3b (122540896): mothers against decapentaplegic homolog 3b isoform X1 [K23605]
122556042: transferrin receptor protein 2-like [K23910]
lrrc32 (122550942): transforming growth factor beta activator LRRC32 [K26316]
122557351: transforming growth factor beta activator LRRC32 [K26316]
nrros (122555689): transforming growth factor beta activator LRRC33 [K26317]
skia (122540379): Ski oncogene [K26503]
si:dkey-5i3.5 (122561796): transmembrane protein 53 [K28359]

Name of this pathway: TGF-beta signaling pathway - Chiloscyllium plagiosum (whitespotted bambooshark)
KEGG pathway cpla04350
Class: Environmental Information Processing > Signal transduction
